RHOQ GTPase cycle

Organism: Mus musculus
Source: Reactome R-MMU-9013406

Inferred computationally, by protein orthology, from the curated human pathway; names of forms and residue numbers follow that pathway's proteins.

References, PMID: 12867054, 12456725, 25482645, 10445846, 16950130, 24613967, 19269969, 27556037, 11306516, 22605667, 19846717, 11149925, 14617354, 10967094

Parent pathway: RHO GTPase cycle

Steps in order:

Step 1. RHOQ GEFs activate RHOQ
Equation: RHOQ:GDP [plasma membrane] + GTP [cytosol] -> Tc10:GTP [plasma membrane] + GDP [cytosol]
Catalysed by: RHOQ GEFs [cytosol], guanyl-nucleotide exchange factor activity
Where:
  RHOQ:GDP = complex of Rhoq, GDP
  Tc10:GTP = complex of Rhoq, GTP
  RHOQ GEFs = any of ITSN1, OBSCN, PREX1, Arhgef9
References, PMID: 17214551, 24297911, 21454492, 7721814, 19713215, 25678704, 19258391, 23255595, 9857026
Followed by: step 2, step 4, step 5

Step 2. RHOQ translocates to the Golgi-associated vesicle membranes
Equation: Tc10:GTP [plasma membrane] -> RHOQ:GTP [Golgi-associated vesicle membrane]
Where:
  RHOQ:GTP = complex of RHOQ, GTP
References, PMID: 15546864
Followed by: step 3

Step 3. RHOQ binds GOPC:CFTR
Equation: GOPC:CFTR + RHOQ:GTP -> RHOQ:GTP:GOPC:CFTR
Takes place in: Golgi-associated vesicle membrane
Where:
  GOPC:CFTR = complex of CFTR dimer, GOPC dimer
  CFTR dimer = complex of 2 CFTR
  GOPC dimer = complex of 2 GOPC
  RHOQ:GTP:GOPC:CFTR = complex of GOPC:CFTR, RHOQ:GTP
References, PMID: 11162552, 15546864

Step 4. RHOQ binds effectors at the plasma membrane
Equation: RHOQ effectors [cytosol] + Tc10:GTP [plasma membrane] -> RHOQ:GTP:RHOQ effectors [plasma membrane]
Where:
  RHOQ effectors = any of Arhgap33, Cdc42ep3, Cdc42ep4, IQGAP1 dimer, PAK1 dimer, TRIP10 dimer, Arhgap1, Arhgef7, ARL13B, CAV1, Cdc42, Cdc42bpa, Cdc42bpb, Cdc42ep1, Cdc42ep2, CPNE8, Depdc1b, DIAPH3, FNBP1 dimer, GFOD1, GIT1, GIT2, Gja1, IQGAP3 dimer, JUP, Lamtor1, MPP7, PAK2 dimer, PAK4, Plekhg3, RAB7A(1-207), SCRIB, SLC1A5, SLC4A7, SNAP23, STEAP3, STOM, TFRC(1-760), VAMP3, VANGL1, WWP2
  IQGAP1 dimer = complex of 2 IQGAP1
  PAK1 dimer = complex of 2 PAK1
  TRIP10 dimer = complex of 2 TRIP10
  DIAPH3 (as a complex) = complex of 2 DIAPH3
  FNBP1 dimer = complex of 2 FNBP1
  IQGAP3 dimer = complex of 2 IQGAP3
  PAK2 dimer = complex of 2 PAK2
  RHOQ:GTP:RHOQ effectors = complex of RHOQ effectors, Tc10:GTP
References, PMID: 11185749, 24355937, 12456725, 12773384, 10490598, 12242347, 31871319, 10967094

Step 5. RHOQ GAPs stimulate RHOQ GTPase activity
Equation: H2O [cytosol] + Tc10:GTP [plasma membrane] -> RHOQ:GDP [plasma membrane] + Pi [cytosol]
Catalysed by: RHOQ GAPs [cytosol], GTPase activator activity
Where:
  RHOQ GAPs = any of Arhgap1, Arhgap26, DLC1, Arhgap5, Arhgap17, Arhgap21, Arhgap32, Arhgap35, Depdc1b, OPHN1, SRGAP2, SYDE1
References, PMID: 27481945, 31871319

Members (58): Arhgap1, Arhgap17, Arhgap21, Arhgap26, Arhgap32, Arhgap33, Arhgap35, Arhgap5, Arhgef7, Arhgef9, Arl13b, Cav1, Cdc42, Cdc42bpa, Cdc42bpb, Cdc42ep1, Cdc42ep2, Cdc42ep3, Cdc42ep4, Cftr, Cpne8, Depdc1b, Diaph3, Dlc1, Fnbp1, Gfod1, Git1, Git2, Gja1, Gopc, Iqgap1, Iqgap3, Itsn1, Jup, Lamtor1, Mpp7, Obscn, Ophn1, Pak1, Pak2, Pak4, Plekhg3, Prex1, Rab7, Rhoq, Scrib, Slc1a5, Slc4a7, Snap23, Srgap2, Steap3, Stom, Syde1, Tfrc, Trip10, Vamp3, Vangl1, Wwp2